# Lipid metabolism > lipid degradation

Organism: Capsicum annuum
Source: MapMan bin assignment (PLAZA 5.0)

Lipid metabolism > lipid degradation > triacylglycerol lipase activities (23):
CAN.G641.35 CAN.G625.23 CAN.G2503.1 CAN.G1751.3 CAN.G1656.13 CAN.G225.3 CAN.G1491.2 CAN.G790.48 CAN.G660.11 CAN.G765.27 CAN.G390.41 CAN.G473.88 CAN.G1577.7 CAN.G1008.18 CAN.G1194.1 CAN.G289.33 CAN.G660.12 CAN.G660.13 CAN.G13.8 CAN.G610.77 CAN.G1557.7 CAN.G473.89 CAN.G472.5

Lipid metabolism > lipid degradation > phospholipase activities (60):
CAN.G1148.7, CAN.G128.63, CAN.G1310.2, CAN.G1310.3, CAN.G1310.5, CAN.G1389.6, CAN.G14.11, CAN.G1403.2, CAN.G1473.4, CAN.G1611.8, CAN.G164.17, CAN.G170.63, CAN.G22.43, CAN.G22.44, CAN.G232.1, CAN.G234.5, CAN.G282.41, CAN.G28627.1, CAN.G311.78, CAN.G35.2, CAN.G362.40, CAN.G371.39, CAN.G371.40, CAN.G371.41, CAN.G395.54,
CAN.G407.92, CAN.G4518.1, CAN.G470.14, CAN.G470.15, CAN.G484.126, CAN.G52.3, CAN.G569.22, CAN.G62.12, CAN.G64.16, CAN.G660.18, CAN.G680.29, CAN.G694.79, CAN.G702.13, CAN.G702.16, CAN.G702.17, CAN.G702.18, CAN.G702.25, CAN.G702.26, CAN.G702.27, CAN.G702.28, CAN.G702.3, CAN.G702.7, CAN.G702.9, CAN.G710.56, CAN.G761.27,
CAN.G79.80, CAN.G79.81, CAN.G836.61, CAN.G836.70, CAN.G845.16, CAN.G960.50, CAN.G98.2, CAN.G98.3, CAN.G981.54, CAN.G986.22

Lipid metabolism > lipid degradation > fatty acid degradation (41):
CAN.G21.40, CAN.G823.1, CAN.G782.15, CAN.G119.4, CAN.G170.6, CAN.G1481.12, CAN.G500.85, CAN.G374.6, CAN.G352.42, CAN.G1280.7, CAN.G1774.13, CAN.G484.55, CAN.G197.11, CAN.G252.2, CAN.G484.46, CAN.G206.147, CAN.G401.3, CAN.G352.43, CAN.G943.55, CAN.G1740.6, CAN.G80.45, CAN.G486.13, CAN.G907.25, CAN.G206.50, CAN.G449.73,
CAN.G421.10, CAN.G206.47, CAN.G206.48, CAN.G1034.44, CAN.G725.4, CAN.G206.49, CAN.G1129.28, CAN.G921.14, CAN.G680.30, CAN.G1989.3, CAN.G1052.1, CAN.G504.66, CAN.G1740.7, CAN.G337.137, CAN.G1129.27, CAN.G243.8

Lipid metabolism > lipid degradation > glycerol metabolism (5):
CAN.G1121.6 CAN.G410.18 CAN.G676.8 CAN.G407.13 CAN.G2214.1

Lipid metabolism > lipid degradation > sphingolipid degradation (12):
CAN.G1181.22, CAN.G1286.5, CAN.G1333.2, CAN.G176.6, CAN.G289.28, CAN.G311.97, CAN.G500.17, CAN.G765.26, CAN.G789.3, CAN.G789.4, CAN.G855.32, CAN.G936.7

Identifier: 5.7
Parent bin: Lipid metabolism
Child terms with annotated genes: Lipid metabolism > lipid degradation > triacylglycerol lipase activities (23); Lipid metabolism > lipid degradation > phospholipase activities (60); Lipid metabolism > lipid degradation > fatty acid degradation (41); Lipid metabolism > lipid degradation > glycerol metabolism (5); Lipid metabolism > lipid degradation > sphingolipid degradation (12)
